Organism: Medicago truncatula
Source: PlantRegMap
Method: promoter motif matches that lie in conserved elements or pass the FunTFBS conservation filter

Targets with a functional binding site (FunTFBS) (59):
Medtr0004s0210, Medtr1g070940, Medtr1g093720, Medtr1g097910, Medtr1g098140, Medtr2g006300, Medtr2g011810, Medtr2g025030, Medtr2g033880, Medtr2g035760, Medtr2g037200, Medtr2g038220, Medtr2g039680, Medtr2g049200, Medtr2g069440, Medtr2g087820, Medtr2g098360, Medtr2g102490, Medtr3g020800, Medtr3g061900, Medtr3g083620, Medtr3g088625, Medtr3g093050, Medtr3g093860, Medtr3g095210,
Medtr3g098760, Medtr3g099920, Medtr4g068670, Medtr4g075175, Medtr4g079180, Medtr4g081850, Medtr4g088180, Medtr4g094695, Medtr4g122530, Medtr5g007640, Medtr5g007713, Medtr5g071670, Medtr5g097910, Medtr5g097940, Medtr6g071040, Medtr6g079520, Medtr7g016780, Medtr7g022750, Medtr7g047020, Medtr7g057250, Medtr7g063690, Medtr7g066780, Medtr7g091380, Medtr7g113405, Medtr7g113910,
Medtr8g027440, Medtr8g042900, Medtr8g074010, Medtr8g076430, Medtr8g086420, Medtr8g091280, Medtr8g099570, Medtr8g101560, Medtr8g432510

Targets with a motif in a conserved element (281):
Medtr4g122610, Medtr7g016800, Medtr2g096890, Medtr7g114960, Medtr8g105200, Medtr1g110150, Medtr0259s0060, Medtr7g116420, Medtr1g111240, Medtr3g065130, Medtr4g076520, Medtr3g057930, Medtr7g011663, Medtr1g033280, Medtr2g020370, Medtr1g050462, Medtr1g054835, Medtr7g062380, Medtr3g088160, Medtr1g034360, Medtr3g094980, Medtr5g055200, Medtr1g492710, Medtr6g081320, Medtr7g075450,
Medtr0082s0280, Medtr0082s0100, Medtr8g086550, Medtr5g087750, Medtr7g100990, Medtr5g020510, Medtr0160s0040, Medtr1g090110, Medtr5g042920, Medtr4g088640, Medtr4g008530, Medtr1g082430, Medtr8g040690, Medtr5g027200, Medtr7g079280, Medtr6g014000, Medtr8g089420, Medtr5g011850, Medtr2g041140, Medtr5g097410, Medtr1g107425, Medtr7g017510, Medtr3g073860, Medtr8g092675, Medtr2g017440,
Medtr2g078080, Medtr4g088190, Medtr2g055970, Medtr6g007200, Medtr8g090220, Medtr7g083640, Medtr1g026190, Medtr3g464650, Medtr1g064090, Medtr1g044580, Medtr6g092220, Medtr3g105730, Medtr1g048610, Medtr2g087780, Medtr1g040105, Medtr7g027185, Medtr0258s0040, Medtr0197s0100, Medtr2g093740, Medtr1g082515, Medtr7g092190, Medtr1g044520, Medtr5g014890, Medtr7g088560, Medtr4g084970,
Medtr8g467000, Medtr8g076340, Medtr4g052040, Medtr3g090600, Medtr2g094300, Medtr7g111290, Medtr4g125015, Medtr2g032900, Medtr7g108910, Medtr7g017520, Medtr5g027950, Medtr1g087775, Medtr4g123700, Medtr2g102227, Medtr5g090980, Medtr2g013370, Medtr4g084270, Medtr4g029210, Medtr4g121860, Medtr3g093560, Medtr5g026320, Medtr8g106840, Medtr4g019780, Medtr1g032860, Medtr5g077110,
Medtr8g071900, Medtr4g128020, Medtr5g071930, Medtr7g101395, Medtr3g448620, Medtr1g109510, Medtr5g080940, Medtr4g068220, Medtr3g070210, Medtr8g089895, Medtr7g005720, Medtr5g020080, Medtr1g106005, Medtr3g057920, Medtr5g021930, Medtr4g083130, Medtr3g085440, Medtr8g076300, Medtr4g075560, Medtr5g067410, Medtr4g086250, Medtr4g027050, Medtr0089s0130, Medtr7g017900, Medtr2g100240,
Medtr8g017090, Medtr4g080780, Medtr5g093070, Medtr7g108715, Medtr3g079380, Medtr4g073240, Medtr4g097600, Medtr4g093835, Medtr7g114640, Medtr2g088060, Medtr4g024370, Medtr3g112140, Medtr5g092300, Medtr6g006770, Medtr3g113810, Medtr8g092890, Medtr1g075990, Medtr1g032340, Medtr7g017370, Medtr3g436390, Medtr2g095310, Medtr4g098650, Medtr5g043850, Medtr2g069345, Medtr3g465350,
Medtr7g089780, Medtr4g079290, Medtr0126s0070, Medtr1g072580, Medtr8g069505, Medtr7g405730, Medtr2g014430, Medtr2g450730, Medtr5g087700, Medtr1g053715, Medtr8g091290, Medtr8g467480, Medtr6g024135, Medtr1g114270, Medtr1g035230, Medtr8g089750, Medtr5g017600, Medtr5g064117, Medtr5g033100, Medtr8g005485, Medtr6g059380, Medtr4g097480, Medtr3g019360, Medtr0280s0040, Medtr2g097730,
Medtr2g087190, Medtr8g071130, Medtr4g094692, Medtr3g051240, Medtr8g009750, Medtr3g064940, Medtr2g093710, Medtr4g068970, Medtr8g032640, Medtr7g084690, Medtr4g119160, Medtr1g061870, Medtr4g087750, Medtr0082s0290, Medtr7g104320, Medtr1g111640, Medtr7g028755, Medtr2g105090, Medtr3g113800, Medtr4g009030, Medtr5g084660, Medtr7g114730, Medtr4g068453, Medtr3g110050, Medtr1g094780,
Medtr7g095270, Medtr5g088220, Medtr5g021270, Medtr7g084880, Medtr0224s0030, Medtr5g014250, Medtr3g069760, Medtr4g083380, Medtr7g110390, Medtr6g082420, Medtr1g116947, Medtr8g028835, Medtr5g038775, Medtr1g109320, Medtr3g462740, Medtr2g032070, Medtr2g105570, Medtr7g016690, Medtr8g067470, Medtr2g082550, Medtr2g006150, Medtr7g016700, Medtr5g081880, Medtr2g083110, Medtr2g088140,
Medtr1g086350, Medtr2g090155, Medtr3g465390, Medtr6g464330, Medtr3g090040, Medtr7g094650, Medtr4g118380, Medtr8g098425, Medtr5g013470, Medtr8g037335, Medtr4g006250, Medtr4g028610, Medtr0082s0090, Medtr7g009070, Medtr4g094675, Medtr8g093750, Medtr4g005880, Medtr2g032910, Medtr1g098590, Medtr1g069790, Medtr1g063800, Medtr4g073530, Medtr8g463610, Medtr4g082560, Medtr4g079270,
Medtr4g064025, Medtr3g083920, Medtr7g091370, Medtr7g110610, Medtr4g060460, Medtr4g101410, Medtr3g092310, Medtr7g116890, Medtr2g035850, Medtr0002s0260, Medtr7g116880, Medtr0204s0010, Medtr4g085590, Medtr2g090875, Medtr5g008210, Medtr4g053720, Medtr2g461940, Medtr7g106660, Medtr1g039010, Medtr4g132860, Medtr2g048375, Medtr3g114900, Medtr8g086635, Medtr6g463930, Medtr8g011560,
Medtr7g059070, Medtr3g037390, Medtr8g095560, Medtr3g113720, Medtr6g072867, Medtr8g468780

Regulon: Medtr2g064160 targets
